Protoporphyrin-IX biosynthesis in Paenibacillus naphthalenovorans

Class: Porphyrin-containing compound metabolism. Proteins placed by automatic annotation (unreviewed entries).

Sub-pathway: 5-aminolevulinate from L-glutamyl-tRNA(Glu)
Step 1 of 2: glutamyl-tRNA reductase (EC 1.2.1.70). Genes: hemA (IJ22_28940, A0A0U2VIQ0)
  (S)-4-amino-5-oxopentanoate + tRNA(Glu) + NADP(+) = L-glutamyl-tRNA(Glu) + NADPH + H(+) [RHEA:12344]
Step 2 of 2: glutamate-1-semialdehyde 2,1-aminomutase (EC 5.4.3.8). Genes: hemL (IJ22_38660, A0A0U2W9M0), hemL (IJ22_28850, A0A0U2WD34)
  (S)-4-amino-5-oxopentanoate = 5-aminolevulinate [RHEA:14265]

Sub-pathway: coproporphyrinogen-III from 5-aminolevulinate
Step 1 of 4: porphobilinogen synthase (EC 4.2.1.24). Genes: IJ22_28890 (A0A0U2WA13)
  2 5-aminolevulinate = porphobilinogen + 2 H2O + H(+) [RHEA:24064]
Step 4 of 4: uroporphyrinogen decarboxylase (EC 4.1.1.37). Genes: hemE (IJ22_28880, A0A0U2W761)
  uroporphyrinogen III + 4 H(+) = coproporphyrinogen III + 4 CO2 [RHEA:19865]
